Clusters of the STRING functional association network
Organism: Planococcus rifietoensis

Mixed, incl. UspA, and Major facilitator superfamily: ALS74068.1 (Hypothetical protein); ALS74069.1 (Multidrug MFS transporter); ALS74083.1 (Hypothetical protein); ALS74084.1 (Hypothetical protein); ALS74389.1 (Universal stress protein UspA); ALS74394.1 (Alkylphosphonate utilization protein); ALS74395.1 (Universal stress protein); ALS74720.1 (Peptidase M20); ALS74721.1 (Ectoine hydrolase DoeA); ALS74722.1 (PucR family transcriptional regulator); ALS74723.1 (Acetyltransferase); ALS74943.1 (Serine/threonine protein phosphatase); ALS74944.1 (Hypothetical protein); ALS74945.1 (Permease); ALS75191.1 (MFS transporter); ALS75192.1 (Universal stress protein); ALS75689.1 (Universal stress protein UspA); ALS77055.1 (Crp/Fnr family transcriptional regulator); ALS75709.1 (MFS transporter)
UspA, and Cyclic nucleotide-binding domain: ALS74389.1 (Universal stress protein UspA); ALS74394.1 (Alkylphosphonate utilization protein); ALS74395.1 (Universal stress protein); ALS75192.1 (Universal stress protein); ALS75689.1 (Universal stress protein UspA); ALS77055.1 (Crp/Fnr family transcriptional regulator)
Mixed, incl. Uncharacterised MFS-type transporter YbfB, and Calcineurin-like phosphoesterase: ALS74943.1 (Serine/threonine protein phosphatase); ALS74944.1 (Hypothetical protein); ALS74945.1 (Permease); ALS75191.1 (MFS transporter); ALS75709.1 (MFS transporter)
Mixed, incl. TAT protein transport complex, and GMC oxidoreductase: ALS74818.1 (Sodium:proton antiporter); tatA (Preprotein translocase); tatC (Preprotein translocase subunit TatC); tatA-2 (Hypothetical protein); ALS74822.1 (Hypothetical protein); ALS74823.1 (Dehydrogenase); ALS74824.1 (GMC family oxidoreductase); tatC-2 (Preprotein translocase subunit TatC); tatA-3 (Preprotein translocase subunit TatA); rex (Redox-sensing transcriptional repressor Rex); ALS75054.1 (Multidrug ABC transporter ATP-binding protein); ALS77023.1 (DNA mismatch repair protein MutT); ALS75214.1 (Hypothetical protein); ALS75215.1 (GNAT family acetyltransferase); tatC-3 (Preprotein translocase subunit TatC); tatA-4 (Preprotein translocase subunit TatA); ALS75218.1 (GMC family oxidoreductase); ALS75219.1 (Dehydrogenase); ALS75220.1 (Peptidoglycan-binding protein); ALS75221.1 (Choline transporter); ALS75601.1 (Hypothetical protein); ALS76109.1 (Ribonuclease); ALS76110.1 (Hypothetical protein); ALS76111.1 (Transporter associated domain protein); ALS76112.1 (Hydrolase); ALS76113.1 (Hypothetical protein); ALS76114.1 (Hypothetical protein); ALS76115.1 (Anion transporter); ALS76622.1 (Amino acid degradation protein); ALS76623.1 (Hypothetical protein)
Mixed, incl. TAT protein transport complex, and GMC oxidoreductase: ALS74818.1 (Sodium:proton antiporter); tatA (Preprotein translocase); tatC (Preprotein translocase subunit TatC); tatA-2 (Hypothetical protein); ALS74822.1 (Hypothetical protein); ALS74823.1 (Dehydrogenase); ALS74824.1 (GMC family oxidoreductase); tatC-2 (Preprotein translocase subunit TatC); tatA-3 (Preprotein translocase subunit TatA); rex (Redox-sensing transcriptional repressor Rex); ALS75054.1 (Multidrug ABC transporter ATP-binding protein); ALS77023.1 (DNA mismatch repair protein MutT); ALS75214.1 (Hypothetical protein); ALS75215.1 (GNAT family acetyltransferase); tatC-3 (Preprotein translocase subunit TatC); tatA-4 (Preprotein translocase subunit TatA); ALS75218.1 (GMC family oxidoreductase); ALS75219.1 (Dehydrogenase); ALS75220.1 (Peptidoglycan-binding protein); ALS75221.1 (Choline transporter); ALS76622.1 (Amino acid degradation protein); ALS76623.1 (Hypothetical protein)
Mixed, incl. GMC oxidoreductase, and Gluconate 2-dehydrogenase subunit 3: ALS74823.1 (Dehydrogenase); ALS74824.1 (GMC family oxidoreductase); ALS77023.1 (DNA mismatch repair protein MutT); ALS75214.1 (Hypothetical protein); ALS75215.1 (GNAT family acetyltransferase); ALS75218.1 (GMC family oxidoreductase); ALS75219.1 (Dehydrogenase); ALS75220.1 (Peptidoglycan-binding protein); ALS75221.1 (Choline transporter); ALS76622.1 (Amino acid degradation protein); ALS76623.1 (Hypothetical protein)
GMC oxidoreductase, and Gluconate 2-dehydrogenase subunit 3: ALS74823.1 (Dehydrogenase); ALS74824.1 (GMC family oxidoreductase); ALS75218.1 (GMC family oxidoreductase); ALS75219.1 (Dehydrogenase); ALS76622.1 (Amino acid degradation protein); ALS76623.1 (Hypothetical protein)
Mixed, incl. dephospho-CoA kinase activity, and 3D domain: ALS77023.1 (DNA mismatch repair protein MutT); ALS75214.1 (Hypothetical protein); ALS75215.1 (GNAT family acetyltransferase); ALS75220.1 (Peptidoglycan-binding protein); ALS75221.1 (Choline transporter)
TAT protein transport complex: tatA (Preprotein translocase); tatC (Preprotein translocase subunit TatC); tatA-2 (Hypothetical protein); tatC-2 (Preprotein translocase subunit TatC); tatA-3 (Preprotein translocase subunit TatA); tatC-3 (Preprotein translocase subunit TatC); tatA-4 (Preprotein translocase subunit TatA)
Mixed, incl. Cell inner membrane, and LexA-binding, inner membrane-associated putative hydrolase: ALS76109.1 (Ribonuclease); ALS76110.1 (Hypothetical protein); ALS76111.1 (Transporter associated domain protein); ALS76112.1 (Hydrolase); ALS76113.1 (Hypothetical protein); ALS76114.1 (Hypothetical protein)
Peptidase S26, and Ribonuclease HII: ALS74100.1 (S26 family signal peptidase); ALS75590.1 (2-alkenal reductase); ALS76028.1 (Signal peptidase I); ALS76870.1 (S26 family signal peptidase); rnhB (Ribonuclease HII)
Mixed, incl. Porphyrin and chlorophyll metabolism, and Periplasmic binding protein: ALS73831.1 (Riboflavin transporter FmnP); ALS73994.1 (Hypothetical protein); ALS73995.1 (Phosphatase); ALS73996.1 (Hypothetical protein); ALS74407.1 (Cobalamin-binding protein); ALS74629.1 (cob(I)yrinic acid a c-diamide adenosyltransferase); ALS74670.1 (Energy-coupled thiamine transporter ThiT); ALS74734.1 (BioY family transporter); ALS74813.1 (Hypothetical protein); ALS74814.1 (Cobalamin-binding protein); ALS75010.1 (BioY family transporter); ALS75145.1 (Iron ABC transporter ATP-binding protein); ALS75146.1 (Iron ABC transporter permease); ALS75147.1 (Iron ABC transporter permease); ALS75187.1 (ABC transporter); ALS75426.1 (Chromosome partitioning protein ParA); ALS75427.1 (Glyoxalase); ecfT (Cobalt ABC transporter permease); cbiO (Energy-coupling factor transporter ATPase); cbiO-2 (Energy-coupling factor transporter ATPase); ALS77049.1 (Hypothetical protein); ALS75581.1 (Hypothetical protein); ALS75638.1 (ABC transporter substrate-binding protein); ALS75651.1 (Hypothetical protein); ALS75669.1 (Iron ABC transporter permease); ALS77051.1 (Iron ABC transporter); ALS75670.1 (ABC transporter substrate-binding protein); ALS75671.1 (Iron-enterobactin transporter ATP-binding protein); ALS77052.1 (Thioredoxin reductase); cobQ (Cobyric acid synthase); ALS76201.1 (Hydroxymethylpyrimidine/phosphomethylpyrimidine kinase); ALS76202.1 (Hypothetical protein); ALS76204.1 (Hypothetical protein); ALS76205.1 (Hypothetical protein); ALS76219.1 (Iron ABC transporter substrate-binding protein); ALS76220.1 (ABC transporter permease); ALS76221.1 (ABC transporter ATP-binding protein); cobD (Cobalamin biosynthesis protein); ALS76223.1 (Threonine-phosphate decarboxylase); ALS76224.1 (Cobinamide kinase); cobS (Cobalamin synthase); ALS77105.1 (Hypothetical protein); ALS76226.1 (Hypothetical protein); ALS76227.1 (Cobalamin adenosyltransferase); ALS76228.1 (Hypothetical protein); ALS76229.1 (Alpha-ribazole-5-phosphate synthase); ALS76230.1 (Hypothetical protein); ALS76237.1 (TetR family transcriptional regulator); ALS76313.1 (Thiaminase II); thiM (Hydroxymethylpyrimidine/phosphomethylpyrimidine kinase); thiE (Thiamine-phosphate diphosphorylase); ALS76317.1 (Energy coupling factor transporter S component ThiW); tmcAL (Hypothetical protein); AMA67437.1 (Hypothetical protein)
Mixed, incl. Cobalamin metabolic process, and Periplasmic binding protein: ALS74407.1 (Cobalamin-binding protein); ALS74629.1 (cob(I)yrinic acid a c-diamide adenosyltransferase); ALS74813.1 (Hypothetical protein); ALS74814.1 (Cobalamin-binding protein); ALS75145.1 (Iron ABC transporter ATP-binding protein); ALS75146.1 (Iron ABC transporter permease); ALS75147.1 (Iron ABC transporter permease); ALS75187.1 (ABC transporter); ALS75638.1 (ABC transporter substrate-binding protein); ALS75669.1 (Iron ABC transporter permease); ALS77051.1 (Iron ABC transporter); ALS75670.1 (ABC transporter substrate-binding protein); ALS75671.1 (Iron-enterobactin transporter ATP-binding protein); ALS77052.1 (Thioredoxin reductase); cobQ (Cobyric acid synthase); ALS76219.1 (Iron ABC transporter substrate-binding protein); ALS76220.1 (ABC transporter permease); ALS76221.1 (ABC transporter ATP-binding protein); cobD (Cobalamin biosynthesis protein); ALS76223.1 (Threonine-phosphate decarboxylase); ALS76224.1 (Cobinamide kinase); cobS (Cobalamin synthase); ALS77105.1 (Hypothetical protein); ALS76226.1 (Hypothetical protein); ALS76227.1 (Cobalamin adenosyltransferase); ALS76228.1 (Hypothetical protein); ALS76229.1 (Alpha-ribazole-5-phosphate synthase); ALS76230.1 (Hypothetical protein); ALS76237.1 (TetR family transcriptional regulator); AMA67437.1 (Hypothetical protein)
Mixed, incl. Cobalamin metabolic process, and Histidinol-phosphate transaminase activity: ALS74629.1 (cob(I)yrinic acid a c-diamide adenosyltransferase); ALS74813.1 (Hypothetical protein); cobQ (Cobyric acid synthase); ALS76219.1 (Iron ABC transporter substrate-binding protein); ALS76220.1 (ABC transporter permease); ALS76221.1 (ABC transporter ATP-binding protein); cobD (Cobalamin biosynthesis protein); ALS76223.1 (Threonine-phosphate decarboxylase); ALS76224.1 (Cobinamide kinase); cobS (Cobalamin synthase); ALS77105.1 (Hypothetical protein); ALS76226.1 (Hypothetical protein); ALS76227.1 (Cobalamin adenosyltransferase); ALS76228.1 (Hypothetical protein); ALS76229.1 (Alpha-ribazole-5-phosphate synthase); ALS76230.1 (Hypothetical protein); ALS76237.1 (TetR family transcriptional regulator); AMA67437.1 (Hypothetical protein)
Mixed, incl. Cobalamin metabolic process, and Histidinol-phosphate transaminase activity: cobQ (Cobyric acid synthase); ALS76219.1 (Iron ABC transporter substrate-binding protein); ALS76220.1 (ABC transporter permease); ALS76221.1 (ABC transporter ATP-binding protein); cobD (Cobalamin biosynthesis protein); ALS76223.1 (Threonine-phosphate decarboxylase); ALS76224.1 (Cobinamide kinase); cobS (Cobalamin synthase); ALS77105.1 (Hypothetical protein); ALS76226.1 (Hypothetical protein); ALS76227.1 (Cobalamin adenosyltransferase); ALS76228.1 (Hypothetical protein); ALS76229.1 (Alpha-ribazole-5-phosphate synthase)
Cobalamin metabolic process: cobD (Cobalamin biosynthesis protein); ALS76224.1 (Cobinamide kinase); cobS (Cobalamin synthase); ALS77105.1 (Hypothetical protein); ALS76226.1 (Hypothetical protein); ALS76227.1 (Cobalamin adenosyltransferase)
Mixed, incl. Phosphoribosylglycinamide formyltransferase activity, and Heme transport: ALS76219.1 (Iron ABC transporter substrate-binding protein); ALS76220.1 (ABC transporter permease); ALS76221.1 (ABC transporter ATP-binding protein); ALS76228.1 (Hypothetical protein); ALS76229.1 (Alpha-ribazole-5-phosphate synthase)
Periplasmic binding protein, and FecCD transport family: ALS74407.1 (Cobalamin-binding protein); ALS74814.1 (Cobalamin-binding protein); ALS75145.1 (Iron ABC transporter ATP-binding protein); ALS75146.1 (Iron ABC transporter permease); ALS75147.1 (Iron ABC transporter permease); ALS75187.1 (ABC transporter); ALS75638.1 (ABC transporter substrate-binding protein); ALS75669.1 (Iron ABC transporter permease); ALS77051.1 (Iron ABC transporter); ALS75670.1 (ABC transporter substrate-binding protein); ALS75671.1 (Iron-enterobactin transporter ATP-binding protein); ALS77052.1 (Thioredoxin reductase)
FecCD transport family, and Periplasmic binding protein: ALS75638.1 (ABC transporter substrate-binding protein); ALS75669.1 (Iron ABC transporter permease); ALS77051.1 (Iron ABC transporter); ALS75670.1 (ABC transporter substrate-binding protein); ALS75671.1 (Iron-enterobactin transporter ATP-binding protein)
Mixed, incl. Vitamin transport, and Thiamine biosynthetic process: ALS73831.1 (Riboflavin transporter FmnP); ALS74670.1 (Energy-coupled thiamine transporter ThiT); ALS74734.1 (BioY family transporter); ALS75010.1 (BioY family transporter); ALS75426.1 (Chromosome partitioning protein ParA); ALS75427.1 (Glyoxalase); ecfT (Cobalt ABC transporter permease); cbiO (Energy-coupling factor transporter ATPase); cbiO-2 (Energy-coupling factor transporter ATPase); ALS77049.1 (Hypothetical protein); ALS75581.1 (Hypothetical protein); ALS75651.1 (Hypothetical protein); ALS76201.1 (Hydroxymethylpyrimidine/phosphomethylpyrimidine kinase); ALS76202.1 (Hypothetical protein); ALS76204.1 (Hypothetical protein); ALS76205.1 (Hypothetical protein); ALS76313.1 (Thiaminase II); thiM (Hydroxymethylpyrimidine/phosphomethylpyrimidine kinase); thiE (Thiamine-phosphate diphosphorylase); ALS76317.1 (Energy coupling factor transporter S component ThiW); tmcAL (Hypothetical protein)
Mixed, incl. Vitamin transport, and ABC transporter, CbiO/EcfA subunit: ALS73831.1 (Riboflavin transporter FmnP); ALS74670.1 (Energy-coupled thiamine transporter ThiT); ALS74734.1 (BioY family transporter); ALS75010.1 (BioY family transporter); ecfT (Cobalt ABC transporter permease); cbiO (Energy-coupling factor transporter ATPase); cbiO-2 (Energy-coupling factor transporter ATPase); ALS77049.1 (Hypothetical protein); ALS75581.1 (Hypothetical protein); ALS75651.1 (Hypothetical protein); tmcAL (Hypothetical protein)
BioY family, and ABC transporter, CbiO/EcfA subunit: ALS74734.1 (BioY family transporter); ALS75010.1 (BioY family transporter); ecfT (Cobalt ABC transporter permease); cbiO (Energy-coupling factor transporter ATPase); cbiO-2 (Energy-coupling factor transporter ATPase)
Thiamine biosynthesis, and Vitamin B6 metabolism: ALS76201.1 (Hydroxymethylpyrimidine/phosphomethylpyrimidine kinase); ALS76313.1 (Thiaminase II); thiM (Hydroxymethylpyrimidine/phosphomethylpyrimidine kinase); thiE (Thiamine-phosphate diphosphorylase); ALS76317.1 (Energy coupling factor transporter S component ThiW)
Mixed, incl. ABC-type polyamine transporter activity, and Bacterial extracellular solute-binding protein: ALS74031.1 (ABC transporter); ALS74032.1 (ABC transporter permease); ALS74033.1 (ABC transporter permease); ALS74034.1 (ABC transporter substrate-binding protein); ALS74035.1 (SNARE associated Golgi family protein); ALS76946.1 (Mercuric reductase); ALS74036.1 (CDP-alcohol phosphatidyltransferase); ALS74037.1 (Pyridine nucleotide-disulfide oxidoreductase); ALS74609.1 (Mechanosensitive ion channel protein MscS); ALS74610.1 (Hypothetical protein); ALS74746.1 (Alkyl hydroperoxide reductase); ALS75705.1 (ABC transporter); ALS75706.1 (Iron ABC transporter); ALS75707.1 (Fe(3+) ABC transporter substrate-binding protein); ALS75979.1 (Glyoxalase); ALS76378.1 (Alpha/beta hydrolase); ALS76379.1 (Hypothetical protein); ALS76380.1 (DNA mismatch repair protein MutT); ALS76381.1 (Hypothetical protein); ALS76382.1 (Hypothetical protein); ALS76383.1 (Hypothetical protein); ALS76384.1 (Haloacid dehalogenase); ALS76385.1 (Peroxiredoxin); ALS76745.1 (Multidrug transporter); ALS76746.1 (Spermidine/putrescine ABC transporter substrate-binding protein); ALS76747.1 (Spermidine/putrescine ABC transporter permease); ALS76748.1 (Spermidine/putrescine ABC transporter permease); potA (Spermidine/putrescine ABC transporter ATP-binding protein); ALS76750.1 (Cro/Cl family transcriptional regulator); ALS76751.1 (Hypothetical protein); ALS77124.1 (Potassium transporter Trk)
Mixed, incl. ABC-type polyamine transporter activity, and Bacterial extracellular solute-binding protein: ALS74031.1 (ABC transporter); ALS74032.1 (ABC transporter permease); ALS74033.1 (ABC transporter permease); ALS74034.1 (ABC transporter substrate-binding protein); ALS74035.1 (SNARE associated Golgi family protein); ALS76946.1 (Mercuric reductase); ALS74036.1 (CDP-alcohol phosphatidyltransferase); ALS74037.1 (Pyridine nucleotide-disulfide oxidoreductase); ALS75705.1 (ABC transporter); ALS75706.1 (Iron ABC transporter); ALS75707.1 (Fe(3+) ABC transporter substrate-binding protein); ALS76745.1 (Multidrug transporter); ALS76746.1 (Spermidine/putrescine ABC transporter substrate-binding protein); ALS76747.1 (Spermidine/putrescine ABC transporter permease); ALS76748.1 (Spermidine/putrescine ABC transporter permease); potA (Spermidine/putrescine ABC transporter ATP-binding protein); ALS76750.1 (Cro/Cl family transcriptional regulator); ALS76751.1 (Hypothetical protein); ALS77124.1 (Potassium transporter Trk)
Mixed, incl. ABC-type polyamine transporter activity, and Oxidoreductase activity, acting on a sulfur group of donors, NAD(P) as acceptor: ALS74031.1 (ABC transporter); ALS74032.1 (ABC transporter permease); ALS74033.1 (ABC transporter permease); ALS74034.1 (ABC transporter substrate-binding protein); ALS74035.1 (SNARE associated Golgi family protein); ALS76946.1 (Mercuric reductase); ALS74036.1 (CDP-alcohol phosphatidyltransferase); ALS74037.1 (Pyridine nucleotide-disulfide oxidoreductase); ALS75705.1 (ABC transporter); ALS75706.1 (Iron ABC transporter); ALS75707.1 (Fe(3+) ABC transporter substrate-binding protein)
Mixed, incl. ABC-type polyamine transporter activity, and Transmembrane protein TMEM64: ALS74031.1 (ABC transporter); ALS74032.1 (ABC transporter permease); ALS74033.1 (ABC transporter permease); ALS74034.1 (ABC transporter substrate-binding protein); ALS74035.1 (SNARE associated Golgi family protein); ALS76946.1 (Mercuric reductase)
Mixed, incl. ParB/Sulfiredoxin, and K homology domain-like, alpha/beta: ALS73771.1 (Cell division protein FtsK); ALS74451.1 (Membrane protein insertion efficiency factor); rnpA (Ribonuclease P protein component); ALS75567.1 (Protein jag); mnmE (tRNA modification GTPase); mnmG (tRNA uridine 5-carboxymethylaminomethyl modification protein); rsmG (16S rRNA (guanine(527)-N(7))-methyltransferase RsmG); ALS75570.1 (Nucleoid occlusion protein); ALS75571.1 (Sporulation initiation inhibitor Soj); ALS75572.1 (Chromosome partitioning protein ParB); ALS75573.1 (Hypothetical protein); ALS77047.1 (Mechanosensitive ion channel protein MscS); ALS75574.1 (Hypothetical protein); ALS76867.1 (RNA-binding protein)
Polyamine transport, and Cupin domain: ALS76746.1 (Spermidine/putrescine ABC transporter substrate-binding protein); ALS76747.1 (Spermidine/putrescine ABC transporter permease); ALS76748.1 (Spermidine/putrescine ABC transporter permease); potA (Spermidine/putrescine ABC transporter ATP-binding protein); ALS76750.1 (Cro/Cl family transcriptional regulator)
Mixed, incl. ParB/Sulfiredoxin, and MnmG, N-terminal domain: ALS73771.1 (Cell division protein FtsK); mnmE (tRNA modification GTPase); mnmG (tRNA uridine 5-carboxymethylaminomethyl modification protein); rsmG (16S rRNA (guanine(527)-N(7))-methyltransferase RsmG); ALS75570.1 (Nucleoid occlusion protein); ALS75571.1 (Sporulation initiation inhibitor Soj); ALS75572.1 (Chromosome partitioning protein ParB)
Mixed, incl. Alkyl hydroperoxide reductase subunit C/ Thiol specific antioxidant, and NUDIX hydrolase, conserved site: ALS74609.1 (Mechanosensitive ion channel protein MscS); ALS74610.1 (Hypothetical protein); ALS74746.1 (Alkyl hydroperoxide reductase); ALS75979.1 (Glyoxalase); ALS76378.1 (Alpha/beta hydrolase); ALS76379.1 (Hypothetical protein); ALS76380.1 (DNA mismatch repair protein MutT); ALS76381.1 (Hypothetical protein); ALS76382.1 (Hypothetical protein); ALS76383.1 (Hypothetical protein); ALS76384.1 (Haloacid dehalogenase); ALS76385.1 (Peroxiredoxin)
AAA domain, and NUDIX hydrolase, conserved site: ALS76378.1 (Alpha/beta hydrolase); ALS76379.1 (Hypothetical protein); ALS76380.1 (DNA mismatch repair protein MutT); ALS76381.1 (Hypothetical protein); ALS76382.1 (Hypothetical protein)
Mixed, incl. DegV, and LytR_cpsA_psr family: ALS73929.1 (Fatty acid-binding protein DegV); ALS73957.1 (Hypothetical protein); ALS73959.1 (Transcriptional regulator); ALS73960.1 (Hypothetical protein); ALS75044.1 (Fatty acid-binding protein DegV); ALS76170.1 (Fatty acid-binding protein DegV); ALS76646.1 (Transcriptional regulator); ALS76647.1 (Hypothetical protein); ALS76651.1 (DUF4440 domain-containing protein); ALS76652.1 (Fatty acid-binding protein DegV); ALS76676.1 (Fatty acid-binding protein DegV); ALS76677.1 (Phosphatase); ALS76678.1 (Esterase); ALS76851.1 (Hypothetical protein); ALS76852.1 (Hypothetical protein)
DegV, and Alkaline shock protein Asp23: ALS73929.1 (Fatty acid-binding protein DegV); ALS75044.1 (Fatty acid-binding protein DegV); ALS76170.1 (Fatty acid-binding protein DegV); ALS76651.1 (DUF4440 domain-containing protein); ALS76652.1 (Fatty acid-binding protein DegV); ALS76676.1 (Fatty acid-binding protein DegV); ALS76677.1 (Phosphatase); ALS76678.1 (Esterase); ALS76851.1 (Hypothetical protein); ALS76852.1 (Hypothetical protein)
Uncharacterised protein, DegV family COG1307, and Alkaline shock protein Asp23: ALS73929.1 (Fatty acid-binding protein DegV); ALS75044.1 (Fatty acid-binding protein DegV); ALS76652.1 (Fatty acid-binding protein DegV); ALS76851.1 (Hypothetical protein); ALS76852.1 (Hypothetical protein)
LytR_cpsA_psr family, and Regulation of translational initiation: ALS73957.1 (Hypothetical protein); ALS73959.1 (Transcriptional regulator); ALS73960.1 (Hypothetical protein); ALS76646.1 (Transcriptional regulator); ALS76647.1 (Hypothetical protein)
Mixed, incl. UDP-N-acetylglucosamine metabolic process, and Esterase-like: ALS74963.1 (Hypothetical protein); ALS74964.1 (Hypothetical protein); ALS74965.1 (Cytosolic protein); ALS74966.1 (Cytosolic protein); ALS77005.1 (Hypothetical protein); ALS74967.1 (Sodium:proton exchanger); ALS75100.1 (Hypothetical protein); ALS75101.1 (GNAT family acetyltransferase); ALS76709.1 (Acetyltransferase); ALS76710.1 (Hypothetical protein); ALS76711.1 (Hypothetical protein); ALS76712.1 (Phosphatidylglycerophosphatase); ALS76713.1 (Immunogenic protein); ALS76714.1 (RocC); ALS76715.1 (C4-dicarboxylate ABC transporter)
Mixed, incl. Esterase-like, and Phosphatidylglycerophosphatase activity: ALS76709.1 (Acetyltransferase); ALS76710.1 (Hypothetical protein); ALS76711.1 (Hypothetical protein); ALS76712.1 (Phosphatidylglycerophosphatase); ALS76713.1 (Immunogenic protein); ALS76714.1 (RocC); ALS76715.1 (C4-dicarboxylate ABC transporter)
Mixed, incl. Sister chromatid cohesion: ALS74963.1 (Hypothetical protein); ALS74964.1 (Hypothetical protein); ALS74965.1 (Cytosolic protein); ALS74966.1 (Cytosolic protein); ALS77005.1 (Hypothetical protein)
Mostly uncharacterized, incl. Acetyltransferase (GNAT) domain, and Sigma factor activity: ALS74062.1 (Hypothetical protein); ALS74063.1 (Hypothetical protein); ALS74772.1 (Hypothetical protein); ALS74799.1 (MFS transporter); ALS74934.1 (Hypothetical protein); ALS74935.1 (ABC transporter); ALS75411.1 (NADH dehydrogenase); ALS77038.1 (PadR family transcriptional regulator); ALS75412.1 (Acetyltransferase); ALS75413.1 (Glyoxalase); ALS77039.1 (Hypothetical protein); ALS75414.1 (Reductase); ALS75415.1 (AraC family transcriptional regulator); ALS75510.1 (Hypothetical protein); ALS77053.1 (Cell-cycle regulation histidine triad HIT protein); ALS77054.1 (Hypothetical protein); ALS75807.1 (RNA polymerase); ALS77071.1 (Hypothetical protein); ALS75815.1 (Hypothetical protein); ALS75816.1 (Peptidase S66); ALS75818.1 (Hypothetical protein); ALS75819.1 (NUDIX hydrolase); ALS75820.1 (Hypothetical protein); ALS75821.1 (MFS transporter); ALS75827.1 (Cupin); ALS75857.1 (Rrf2 family transcriptional regulator); ALS75858.1 (Alkaline ceramidase); ALS75859.1 (Ubiquinone biosynthesis methyltransferase UbiE); ALS75860.1 (Acetyltransferase); ALS75861.1 (Acetyltransferase); ALS75862.1 (Hypothetical protein); ALS75863.1 (Hypothetical protein); ALS75947.1 (Hypothetical protein); ALS75948.1 (RDD family protein); ALS75949.1 (ABC transporter ATP-binding protein); ALS75950.1 (Bacitracin ABC transporter ATP-binding protein); ALS75951.1 (Hypothetical protein); ALS76029.1 (Hypothetical protein); ALS76369.1 (Permease)
